A KEGG organism pathway
Organism: Corynebacterium variabile (Prokaryotes > Bacteria > Actinomycetota > Corynebacterium)
Genes are placed on KEGG's reference pathway by orthology. The organism may not use every step.

Reaction sequence 1 (genes listed for only part of it):
1. L-Aspartate => 4-Phospho-L-aspartate. ATP + L-Aspartate <=> ADP + 4-Phospho-L-aspartate (R00480, EC 2.7.2.4). Catalysed by aspartate kinase: lysC (CVAR_2500).
2. 4-Phospho-L-aspartate => L-Aspartate 4-semialdehyde. L-Aspartate 4-semialdehyde + Orthophosphate + NADP+ <=> 4-Phospho-L-aspartate + NADPH + H+ (R02291, EC 1.2.1.11). Catalysed by aspartate-semialdehyde dehydrogenase: asd (CVAR_2499).
3. L-Aspartate 4-semialdehyde <=> L-Homoserine. L-Homoserine + NAD+ <=> L-Aspartate 4-semialdehyde + NADH + H+ (R01773, EC 1.1.1.3). Catalysed by homoserine dehydrogenase: hom (CVAR_1840). Alternatively: L-Homoserine + NADP+ <=> L-Aspartate 4-semialdehyde + NADPH + H+ (R01775, EC 1.1.1.3). Catalysed by homoserine dehydrogenase: hom.
4. L-Homoserine <=> O-Succinyl-L-homoserine. Succinyl-CoA + L-Homoserine <=> CoA + O-Succinyl-L-homoserine (R01777, EC 2.3.1.46). Catalysed by homoserine O-acetyltransferase/O-succinyltransferase: metX (CVAR_2251), CVAR_1331.
5. O-Succinyl-L-homoserine => L-Cystathionine. O-Succinyl-L-homoserine + L-Cysteine <=> L-Cystathionine + Succinate (R03260, EC 2.5.1.48). Catalysed by cystathionine gamma-synthase: metB (CVAR_0151).
6. From the product of step 3: L-Homoserine => O-Phospho-L-homoserine. ATP + L-Homoserine <=> ADP + O-Phospho-L-homoserine (R01771, EC 2.7.1.39). Catalysed by homoserine kinase: thrB (CVAR_1839).
7. O-Phospho-L-homoserine => L-Cystathionine. Reaction R13363. No gene is listed for this step.
8. L-Cystathionine => L-Homocysteine. L-Cystathionine + H2O <=> L-Homocysteine + Ammonia + Pyruvate (R01286, EC 4.4.1.13). Catalysed by cysteine-S-conjugate beta-lyase: aecD (CVAR_1048).
9. L-Homocysteine => L-Methionine. 5-Methyltetrahydropteroyltri-L-glutamate + L-Homocysteine <=> Tetrahydropteroyltri-L-glutamate + L-Methionine (R04405, EC 2.1.1.14). Catalysed by 5-methyltetrahydropteroyltriglutamate--homocysteine methyltransferase: metE1 (CVAR_0431), CVAR_0598, metE2 (CVAR_0599).

Reaction sequence 2:
1. L-Serine <=> O-Acetyl-L-serine. L-Serine + Acetyl-CoA <=> O-Acetyl-L-serine + CoA (R00586, EC 2.3.1.30). Catalysed by serine O-acetyltransferase: cysE (CVAR_0592), CVAR_0311.
2. O-Acetyl-L-serine + Hydrogen sulfide => L-Cysteine. O-Acetyl-L-serine + Hydrogen sulfide <=> L-Cysteine + Acetate (R00897, EC 2.5.1.47). Catalysed by cysteine synthase: cysK2 (CVAR_2255), cysK1 (CVAR_0593), CVAR_0603.

Reaction sequence 3 (genes listed for only part of it):
1. L-Methionine => S-Adenosyl-L-methionine. Orthophosphate + Diphosphate + S-Adenosyl-L-methionine <=> ATP + L-Methionine + H2O (R00177, EC 2.5.1.6). Catalysed by S-adenosylmethionine synthetase: metK (CVAR_1500).
2. S-Adenosyl-L-methionine => S-Adenosyl-L-homocysteine. S-Adenosyl-L-methionine + DNA cytosine <=> S-Adenosyl-L-homocysteine + 5-Methylcytosine in DNA (R04858, EC 2.1.1.37). Catalysed by DNA (cytosine-5)-methyltransferase 1: CVAR_2693.
3. S-Adenosyl-L-homocysteine => L-Homocysteine. S-Adenosyl-L-homocysteine + H2O <=> Adenosine + L-Homocysteine (R00192, EC 3.13.2.1). Catalysed by adenosylhomocysteinase: sahH (CVAR_2174).
4. L-Serine + L-Homocysteine => L-Cystathionine. Reaction R01290. No gene is listed for this step.

Further reactions:
5'-Methylthioadenosine => 5-Methylthio-D-ribose. 5'-Methylthioadenosine + H2O <=> Adenine + 5-Methylthio-D-ribose (R01401, EC 3.2.2.9). Catalysed by adenosylhomocysteine nucleosidase: CVAR_2342.
5'-Methylthioadenosine => S-Methyl-5-thio-D-ribose 1-phosphate. 5'-Methylthioadenosine + Orthophosphate <=> Adenine + S-Methyl-5-thio-D-ribose 1-phosphate (R01402, EC 2.4.2.28). Catalysed by purine-nucleoside/S-methyl-5'-thioadenosine phosphorylase / adenosine deaminase: CVAR_1166.
S-Adenosyl-L-homocysteine => S-Ribosyl-L-homocysteine. S-Adenosyl-L-homocysteine + H2O <=> S-Ribosyl-L-homocysteine + Adenine (R00194, EC 3.2.2.9). Catalysed by adenosylhomocysteine nucleosidase: CVAR_2342.
Methanethiol => L-Methionine. O-Acetyl-L-homoserine + Methanethiol <=> L-Methionine + Acetate (R00651, EC 2.5.1.49). Catalysed by O-acetylhomoserine (thiol)-lyase: metY (CVAR_2250).
5'-Methylthioadenosine => 5'-S-Methyl-5'-thioinosine. 5'-Methylthioadenosine + H2O <=> 5'-S-Methyl-5'-thioinosine + Ammonia (R09660, EC 3.5.4.31). Catalysed by 5-methylthioadenosine/S-adenosylhomocysteine deaminase: CVAR_2973.
L-Homocysteine => L-Methionine. S-Methyl-L-methionine + L-Homocysteine <=> 2 L-Methionine (R11063, EC 2.1.1.10). Catalysed by homocysteine S-methyltransferase: metH (CVAR_1284).
S-Inosyl-L-homocysteine => S-Adenosyl-L-homocysteine. S-Adenosyl-L-homocysteine + H2O <=> S-Inosyl-L-homocysteine + Ammonia (R00193, EC 3.5.4.28). Catalysed by 5-methylthioadenosine/S-adenosylhomocysteine deaminase: CVAR_2973.
L-Homoserine => O-Acetyl-L-homoserine. Acetyl-CoA + L-Homoserine <=> CoA + O-Acetyl-L-homoserine (R01776, EC 2.3.1.31). Catalysed by homoserine O-acetyltransferase/O-succinyltransferase: metX, CVAR_1331.
O-Acetyl-L-homoserine => L-Homocysteine. O-Acetyl-L-homoserine + Hydrogen sulfide <=> L-Homocysteine + Acetate (R01287, EC 2.5.1.49). Catalysed by O-acetylhomoserine (thiol)-lyase: metY.
O-Acetyl-L-homoserine => L-Homocysteine. O-Acetyl-L-homoserine + Thiosulfate + Thioredoxin + H+ <=> L-Homocysteine + Sulfite + Thioredoxin disulfide + Acetate (R02026). Catalysed by cystathionine gamma-synthase: metB; O-acetylhomoserine (thiol)-lyase: metY.
O-Acetyl-L-homoserine => L-Cystathionine. O-Acetyl-L-homoserine + L-Cysteine <=> L-Cystathionine + Acetate (R03217, EC 2.5.1.48). Catalysed by cystathionine gamma-synthase: metB.
O-Succinyl-L-homoserine => 2-Oxobutanoate. O-Succinyl-L-homoserine + H2O <=> 2-Oxobutanoate + Succinate + Ammonia (R00999, EC 2.5.1.48). Catalysed by cystathionine gamma-synthase: metB.
2-Oxobutanoate <=> (S)-2-Aminobutanoate. (S)-2-Aminobutanoate + 2-Oxoglutarate <=> 2-Oxobutanoate + L-Glutamate (R10991, EC 2.6.1.42). Catalysed by branched-chain amino acid aminotransferase: ilvE (CVAR_1125).
O-Succinyl-L-homoserine => L-Homocysteine. O-Succinyl-L-homoserine + Hydrogen sulfide <=> L-Homocysteine + Succinate (R01288, EC 2.5.1.48). Catalysed by cystathionine gamma-synthase: metB.
L-Cysteine <=> Pyruvate. L-Cysteine + H2O <=> Hydrogen sulfide + Pyruvate + Ammonia (R00782, EC 4.4.1.13). Catalysed by cysteine-S-conjugate beta-lyase: aecD.
Mercaptopyruvate => 3-Mercaptolactate. 3-Mercaptolactate + NAD+ <=> Mercaptopyruvate + NADH + H+ (R03104, EC 1.1.1.27). Catalysed by L-lactate dehydrogenase: ldh (CVAR_2864).
Mercaptopyruvate => Pyruvate. Mercaptopyruvate + Thioredoxin <=> Hydrogen sulfide + Pyruvate + Thioredoxin disulfide (R03105, EC 2.8.1.2). Catalysed by thiosulfate/3-mercaptopyruvate sulfurtransferase: sseA (CVAR_2207), sseB1 (CVAR_0387), sseB2 (CVAR_1001).
L-Cystine => Thiocysteine. L-Cystine + H2O <=> Pyruvate + Ammonia + Thiocysteine (R02408, EC 4.4.1.13). Catalysed by cysteine-S-conjugate beta-lyase: aecD.
L-Serine => Dehydroalanine. L-Serine <=> Dehydroalanine + H2O (R00590, EC 4.3.1.17). Catalysed by L-serine dehydratase: sdaA (CVAR_2047).
O-Phospho-L-serine <=> 3-Phosphonooxypyruvate. O-Phospho-L-serine + 2-Oxoglutarate <=> 3-Phosphonooxypyruvate + L-Glutamate (R04173, EC 2.6.1.52). Catalysed by phosphoserine aminotransferase: serC (CVAR_0631).
3-Phosphonooxypyruvate <=> 3-Phospho-D-glycerate. 3-Phospho-D-glycerate + NAD+ <=> 3-Phosphonooxypyruvate + NADH + H+ (R01513, EC 1.1.1.95). Catalysed by D-3-phosphoglycerate dehydrogenase / 2-oxoglutarate reductase: serA (CVAR_1777).
O-Phospho-L-serine => L-Cysteine. O-Phospho-L-serine + Hydrogen sulfide <=> L-Cysteine + Orthophosphate (R07274, EC 2.5.1.47). Catalysed by cysteine synthase: cysK2, cysK1, CVAR_0603.
(2R)-3-Sulfolactate <=> 3-Sulfopyruvate. (2R)-3-Sulfolactate + NAD+ <=> 3-Sulfopyruvate + NADH + H+ (R07136, EC 1.1.1.37). Catalysed by malate dehydrogenase: mdh (CVAR_0899).

Compounds on the reference map, across all species:
S-Adenosyl-L-methionine; S-Adenosyl-L-homocysteine; Pyruvate; L-Alanine; L-Aspartate; Glutathione; Sulfate; L-Serine; L-Methionine; Sulfite; L-Cysteine; 2-Oxobutanoate; L-Homocysteine; 5'-Methylthioadenosine; 3-Phospho-D-glycerate; L-Homoserine; Hydrogen sulfide; Methanethiol; L-Aspartate 4-semialdehyde; L-Cystine; L-Cysteate; 3-Sulfino-L-alanine; D-Cysteine; Mercaptopyruvate; O-Acetyl-L-serine; O-Phospho-L-serine; O-Acetyl-L-homoserine; O-Succinyl-L-homoserine; S-Adenosylmethioninamine; 4-Methylthio-2-oxobutanoic acid; 1-Aminocyclopropane-1-carboxylate; L-Homocystine; Thiocysteine; Dehydroalanine; L-Cystathionine; (S)-2-Aminobutanoate; L-Methionine S-oxide; 4-Phospho-L-aspartate; 5-Methylthio-D-ribose; N-Formylmethionine; 3-Phosphonooxypyruvate; S-Inosyl-L-homocysteine; S-Ribosyl-L-homocysteine; S-Methyl-5-thio-D-ribose 1-phosphate; S-Methyl-5-thio-D-ribulose 1-phosphate; Nicotianamine; Aminoacyl-L-methionine; S-Glutathionyl-L-cysteine; 3-Sulfinylpyruvate; 3-Sulfopyruvate; 3-Mercaptolactate; S-Sulfo-L-cysteine; Ethylene; 3-(Methylthio)propanoate; Sulfur dioxide; 1-Deoxy-D-xylulose 5-phosphate; HSO3-; (S)-3-Sulfolactate; (2R)-3-Sulfolactate; 1,2-Dihydroxy-5-(methylthio)pent-1-en-3-one; 2,3-Diketo-5-methylthiopentyl-1-phosphate; 2-Hydroxy-3-keto-5-methylthiopentenyl-1-phosphate; N-Acyl-L-homoserine lactone; 5'-S-Methyl-5'-thioinosine; gamma-L-Glutamyl-L-2-aminobutyrate; Ophthalmate; S-Methyl-1-thio-D-xylulose 5-phosphate

This pathway is Cysteine and methionine metabolism - Corynebacterium variabile.
KEGG pathway cva00270
Class: Metabolism > Amino acid metabolism

Cysteine and methionine are sulfur-containing amino acids. Cysteine is synthesized from serine through different pathways in different organism groups. In bacteria and plants, cysteine is converted from serine (via acetylserine) by transfer of hydrogen sulfide. In animals, methionine-derived homocysteine is used as sulfur source and its condensation product with serine (cystathionine) is converted to cysteine. Cysteine is metabolized to pyruvate in multiple routes. Methionine is an essential amino acid, which animals cannot synthesize. In bacteria and plants, methionine is synthesized from aspartate. S-Adenosylmethionine (SAM), synthesized from methionine and ATP, is a methyl group donor in many important transfer reactions including DNA methylation for regulation of gene expression. SAM may also be used to regenerate methionine in the methionine salvage pathway.

Modules complete in this genome:
Cysteine biosynthesis, serine => cysteine (M00021)
Methionine biosynthesis, aspartate => homoserine => methionine (M00017)

Related pathways:
Glycolysis / Gluconeogenesis; Alanine, aspartate and glutamate metabolism; Glycine, serine and threonine metabolism; Valine, leucine and isoleucine biosynthesis; Taurine and hypotaurine metabolism; Glutathione metabolism; Pyruvate metabolism; Propanoate metabolism; Pantothenate and CoA biosynthesis; Terpenoid backbone biosynthesis; Sulfur metabolism
